293424.21 (emmamglass/bacterialvaginosis_interactions): Thiamine metabolism
Organism: uncultured Gardnerella sp.
8 reactions and 9 genes.
The model file names no subsystems; reactions are grouped by the subsystem or pathway that their identifiers have in BiGG, VMH, KEGG or MetaCyc, so a group may be only a fragment of its pathway.
Identifiers like lre:Lreu_1013 are KEGG genes, often of other species, which seem to stand in for this genome's matching genes.

1. Hydroxyethylthiazole Kinase (rxn31983_c), EC 2.7.1.50
   4-Methyl-5--2-hydroxyethyl-thiazole + ATP <=> 4-Methyl-5--2-phosphoethyl-thiazole + ADP + H+  (cytosol)
   Genes: lre:Lreu_1013

2. Tmp-Ppase (rxn29006_c), EC 2.5.1.3
   H+ + 4-Methyl-5--2-phosphoethyl-thiazole + 4-Amino-2-methyl-5-diphosphomethylpyrimidine <=> PPi + Thiamine phosphate  (cytosol)
   Genes: lre:Lreu_1015

3. Rxnqt-4191.D (rxn33098_c), EC 3.1.3.-, 3.1.3.100, 3.1.3.2
   Thiamine phosphate + H2O => Phosphate + H+ + Thiamin  (cytosol)
   Genes: kuy:FY550_11245 or lre:Lreu_1168 or psuu:Psuf_007680

4. Thiamine Pyrophosphokinase (rxn32226_c), EC 2.7.6.2
   Thiamin + ATP <=> AMP + TPP + H+  (cytosol)
   Genes: lor:AYI71_01360

5. Thiamin Diphosphate Phosphohydrolase (rxn31790_c), EC 3.6.1.15
   H2O + TPP <=> Phosphate + H+ + Thiamine phosphate  (cytosol)
   Genes: kuy:FY550_11245 or lre:Lreu_1168 or psuu:Psuf_007680

6. Hydroxymethylpyrimidine Kinase (Phosphorylating) (rxn28046_c), EC 2.7.1.49
   Toxopyrimidine + ATP <=> ADP + H+ + 4-Amino-5-phosphomethyl-2-methylpyrimidine  (cytosol)
   Genes: lru:HMPREF0538_20285 or lrr:N134_05555

7. Hydroxymethylpyrimidine Phosphokinase (rxn28109_c), EC 2.7.4.7
   4-Amino-5-phosphomethyl-2-methylpyrimidine + ATP <=> 4-Amino-2-methyl-5-diphosphomethylpyrimidine + ADP  (cytosol)
   Genes: lru:HMPREF0538_20285 or lrr:N134_05555

8. 1-Deoxy-D-Xylulose-5-Phosphate Synthase (rxn27845_c), EC 2.2.1.7
   Pyruvate + H+ + Glyceraldehyde3-phosphate => 1-deoxy-D-xylulose5-phosphate + CO2  (cytosol)
   Genes: lrr:N134_05195

Genes: lor:AYI71_01360, lre:Lreu_1013, lru:HMPREF0538_20285, lrr:N134_05555, kuy:FY550_11245, lre:Lreu_1168, psuu:Psuf_007680, lre:Lreu_1015, lrr:N134_05195